MapMan bin: Amino acid metabolism > amino acid degradation > cysteine > sulfur dioxygenase
Species: Arabidopsis thaliana
Database: MapMan bin assignment (MapMan store resource 532)
Identifier: 4.6.6.2
Parent bin: Amino acid metabolism > amino acid degradation > cysteine

Genes assigned to this bin (1):
- GLY3 (glyoxalase II 3)
